Glycine and Serine Metabolism in Mycobacterium chubuense NBB4
Subsystem of EMBL GEMs Mycobacterium chubuense NBB4, a genome-scale metabolic model of Mycobacterium chubuense NBB4. It holds 9 reactions and 12 genes.
The model file names no subsystems; reactions are grouped by the subsystem or pathway that their identifiers have in BiGG, VMH, KEGG or MetaCyc, so a group may be only a fragment of its pathway.

1. D-serine dehydrogenase (DSERDHr)
   NADP+ + D-Serine <-> 2-Aminomalonate semialdehyde + H+ + NADPH  (cytosol)
   Genes: WP_014813908.1

2. L-serine dehydrogenase (LSERDHr), EC 1.1.1.276
   NADP+ + L-Serine <-> 2-Aminomalonate semialdehyde + H+ + NADPH  (cytosol)
   Genes: WP_014813908.1 or WP_014817459.1

3. Phosphoglycerate dehydrogenase (PGCD), EC 1.1.1.95
   3-Phospho-D-glycerate + NAD+ -> 3-Phosphohydroxypyruvate + H+ + NADH  (cytosol)
   Genes: WP_014815115.1 or WP_085980819.1

4. Phosphoserine transaminase (PSERT), EC 2.6.1.52
   3-Phosphohydroxypyruvate + L-Glutamate -> 2-Oxoglutarate + O-Phospho-L-serine  (cytosol)
   Genes: WP_014817585.1

5. Phosphoserine phosphatase (L-serine) (PSP_L), EC 3.1.3.3
   H2O + O-Phospho-L-serine -> Phosphate + L-Serine  (cytosol)
   Genes: WP_014813926.1 or WP_041782799.1

6. Glycine hydroxymethyltransferase, reversible (GHMT2r), EC 2.1.2.1
   L-Serine + 5,6,7,8-Tetrahydrofolate <-> Glycine + H2O + 5,10-Methylenetetrahydrofolate  (cytosol)
   Genes: WP_014817263.1

7. L-serine deaminase (SERD_L), EC 4.3.1.19
   L-Serine -> Ammonium + Pyruvate  (cytosol)
   Genes: WP_014813333.1 or WP_041781952.1

8. Sarcosine oxidase (SARCOX), EC 1.5.3.1
   H2O + O2 + Sarcosine -> Formaldehyde + Glycine + Hydrogen peroxide  (cytosol)
   Genes: WP_014816314.1

9. L-threonine dehydrogenase (THRD), EC 1.1.1.103
   NAD+ + L-Threonine -> L-2-Amino-3-oxobutanoate + H+ + NADH  (cytosol)
   Genes: WP_014816252.1

Genes: WP_014813908.1, WP_014817263.1, WP_014817459.1, WP_014815115.1, WP_085980819.1, WP_014817585.1, WP_014813926.1, WP_041782799.1, WP_014816314.1, WP_014813333.1, WP_041781952.1, WP_014816252.1